MapMan bin: Multi-process regulation > phosphatidylinositol and inositol phosphate system > biosynthesis > phosphatidylinositol kinase activities > phosphatidylinositol 3-kinase (VPS34)
Species: Acer truncatum
Database: MapMan bin assignment (PLAZA 5.0)
Identifier: 27.5.1.4.1
Parent bin: Multi-process regulation > phosphatidylinositol and inositol phosphate system > biosynthesis > phosphatidylinositol kinase activities

Genes assigned to this bin (3):
- Atru.chr11.2051
- Atru.chr13.1904
- Atru.chr11.2050
